Pathway: Caprolactam degradation - Mycolicibacterium wolinskyi str. Jessa 2025
KEGG pathway mwj00930
Organism: Mycolicibacterium wolinskyi str. Jessa 2025
Genes are placed on KEGG's reference pathway by orthology. The organism may not use every step.
Only part of this genome's gene assignments is listed here.
Class: Metabolism > Xenobiotics biodegradation and metabolism

Reactions:
5-Carboxy-2-pentenoyl-CoA => (3S)-3-Hydroxyadipyl-CoA. 5-Carboxy-2-pentenoyl-CoA + H2O <=> (3S)-3-Hydroxyadipyl-CoA (R06942, EC 4.2.1.17). Catalysed by 3-hydroxyacyl-CoA dehydrogenase / enoyl-CoA hydratase / 3-hydroxybutyryl-CoA epimerase: ACOI2T_05510.
(3S)-3-Hydroxyadipyl-CoA => 3-Oxoadipyl-CoA. (3S)-3-Hydroxyadipyl-CoA + NAD+ <=> 3-Oxoadipyl-CoA + NADH + H+ (R06941, EC 1.1.1.35). Catalysed by 3-hydroxyacyl-CoA dehydrogenase / enoyl-CoA hydratase / 3-hydroxybutyryl-CoA epimerase: ACOI2T_05510.
